Alanine, aspartate and glutamate metabolism - Mucilaginibacter robiniae
KEGG pathway mrob00250
Organism: Mucilaginibacter robiniae (Prokaryotes > Bacteria > Bacteroidota > Mucilaginibacter)
Derived from the reference map by orthology, which does not show that the pathway is active here.
Class: Metabolism > Amino acid metabolism

Reactions
- Succinate semialdehyde => Succinate. Succinate semialdehyde + NAD+ + H2O <=> Succinate + NADH + H+ (R00713, EC 1.2.1.16). Catalysed by succinate-semialdehyde dehydrogenase / glutarate-semialdehyde dehydrogenase: HH214_01600.
- Succinate semialdehyde => Succinate. Succinate semialdehyde + NADP+ + H2O <=> Succinate + NADPH + H+ (R00714, EC 1.2.1.16, 1.2.1.79). Catalysed by succinate-semialdehyde dehydrogenase / glutarate-semialdehyde dehydrogenase: HH214_01600.
- L-Glutamate <=> Ammonia + 2-Oxoglutarate. L-Glutamate + NAD+ + H2O <=> 2-Oxoglutarate + Ammonia + NADH + H+ (R00243, EC 1.4.1.3). Catalysed by glutamate dehydrogenase (NAD(P)+): HH214_19975.
- L-Glutamate <=> Ammonia + 2-Oxoglutarate. L-Glutamate + NADP+ + H2O <=> 2-Oxoglutarate + Ammonia + NADPH + H+ (R00248, EC 1.4.1.13, 1.4.1.3). Catalysed by glutamate dehydrogenase (NAD(P)+): HH214_19975; glutamate synthase (NADPH) large chain: gltB (HH214_20130); glutamate synthase (NADPH) small chain: HH214_20135.
- L-Glutamine + 2-Oxoglutarate => L-Glutamate. 2 L-Glutamate + NADP+ <=> L-Glutamine + 2-Oxoglutarate + NADPH + H+ (R00114, EC 1.4.1.13). Catalysed by glutamate synthase (NADPH) large chain: gltB; glutamate synthase (NADPH) small chain: HH214_20135.
- L-Glutamate => L-Glutamine. ATP + L-Glutamate + Ammonia <=> ADP + Orthophosphate + L-Glutamine (R00253, EC 6.3.1.2). Catalysed by glutamine synthetase: HH214_18105.
- L-Glutamine => Ammonia + L-Glutamate. L-Glutamine + H2O <=> L-Glutamate + Ammonia (R00256, EC 3.5.1.2, 6.3.5.5). Catalysed by carbamoyl-phosphate synthase large subunit: carB (HH214_11860); carbamoyl-phosphate synthase small subunit: carA (HH214_03135); phosphoribosylformylglycinamidine synthase subunit PurQ / glutaminase: purQ (HH214_07280).
- L-Glutamine => Carbamoyl phosphate. 2 ATP + L-Glutamine + HCO3- + H2O <=> 2 ADP + Orthophosphate + L-Glutamate + Carbamoyl phosphate (R00575, EC 6.3.5.5). Catalysed by carbamoyl-phosphate synthase large subunit: carB; carbamoyl-phosphate synthase small subunit: carA.
- 2-Oxoglutaramate => 2-Oxoglutarate. 2-Oxoglutaramate + H2O <=> 2-Oxoglutarate + Ammonia (R00269, EC 3.5.1.3). Catalysed by omega-amidase: HH214_20805.
- L-Glutamine => D-Glucosamine 6-phosphate. L-Glutamine + D-Fructose 6-phosphate <=> L-Glutamate + D-Glucosamine 6-phosphate (R00768, EC 2.6.1.16). Catalysed by glutamine---fructose-6-phosphate transaminase (isomerizing): glmS (HH214_11830).
- L-Glutamine => 5-Phosphoribosylamine. 5-Phosphoribosylamine + Diphosphate + L-Glutamate <=> L-Glutamine + 5-Phospho-alpha-D-ribose 1-diphosphate + H2O (R01072, EC 2.4.2.14). Catalysed by amidophosphoribosyltransferase: HH214_01645.
- (S)-1-Pyrroline-5-carboxylate <=> L-Glutamate. (S)-1-Pyrroline-5-carboxylate + NAD+ + 2 H2O <=> L-Glutamate + NADH + H+ (R00707, EC 1.2.1.88). Catalysed by 1-pyrroline-5-carboxylate dehydrogenase: pruA (HH214_03900).
- (S)-1-Pyrroline-5-carboxylate <=> L-Glutamate. (S)-1-Pyrroline-5-carboxylate + NADP+ + 2 H2O <=> L-Glutamate + NADPH + H+ (R00708, EC 1.2.1.88). Catalysed by 1-pyrroline-5-carboxylate dehydrogenase: pruA.
- Pyruvate => L-Alanine. L-Alanine + NAD+ + H2O <=> Pyruvate + Ammonia + NADH + H+ (R00396, EC 1.4.1.1). Catalysed by alanine dehydrogenase: HH214_10035.
- 2-Oxosuccinamate => Oxaloacetate. 2-Oxosuccinamate + H2O <=> Oxaloacetate + Ammonia (R00348, EC 3.5.1.3). Catalysed by omega-amidase: HH214_20805.
- L-Aspartate <=> Oxaloacetate. L-Aspartate + 2-Oxoglutarate <=> Oxaloacetate + L-Glutamate (R00355, EC 2.6.1.1). Catalysed by aspartate aminotransferase: HH214_06735, HH214_16465, HH214_19020.
- L-Aspartate => Oxaloacetate. L-Aspartate + H2O + Oxygen <=> Oxaloacetate + Ammonia + Hydrogen peroxide (R00357, EC 1.4.3.16). Catalysed by L-aspartate oxidase: nadB (HH214_09970).
- L-Asparagine => L-Aspartate. L-Asparagine + H2O <=> L-Aspartate + Ammonia (R00485, EC 3.5.1.1). Catalysed by L-asparaginase: HH214_13385; L-asparaginase / beta-aspartyl-peptidase: HH214_08130.
- L-Aspartate => N6-(1,2-Dicarboxyethyl)-AMP. GTP + IMP + L-Aspartate <=> GDP + Orthophosphate + N6-(1,2-Dicarboxyethyl)-AMP (R01135, EC 6.3.4.4). Catalysed by adenylosuccinate synthase: HH214_02360.
- N6-(1,2-Dicarboxyethyl)-AMP => Fumarate. N6-(1,2-Dicarboxyethyl)-AMP <=> Fumarate + AMP (R01083, EC 4.3.2.2). Catalysed by adenylosuccinate lyase: purB (HH214_19360).
- L-Aspartate => N-Carbamoyl-L-aspartate. Carbamoyl phosphate + L-Aspartate <=> Orthophosphate + N-Carbamoyl-L-aspartate (R01397, EC 2.1.3.2). Catalysed by aspartate carbamoyltransferase catalytic subunit: HH214_17350.
- L-Aspartate => N-(L-Arginino)succinate. ATP + L-Citrulline + L-Aspartate <=> AMP + Diphosphate + N-(L-Arginino)succinate (R01954, EC 6.3.4.5). Catalysed by argininosuccinate synthase: argG (HH214_20225).
- N-(L-Arginino)succinate => Fumarate. N-(L-Arginino)succinate <=> Fumarate + L-Arginine (R01086, EC 4.3.2.1). Catalysed by argininosuccinate lyase: argH (HH214_00755).

Compounds on the reference map, across all species
Ammonia; Pyruvate; L-Glutamate; 2-Oxoglutarate; Oxaloacetate; L-Alanine; Succinate; L-Aspartate; L-Glutamine; Fumarate; L-Asparagine; Citrate; Carbamoyl phosphate; Succinate semialdehyde; 4-Aminobutanoate; D-Glucosamine 6-phosphate; D-Aspartate; N-Carbamoyl-L-aspartate; 2-Oxoglutaramate; N-Acetyl-L-aspartate; 2-Oxosuccinamate; 5-Phosphoribosylamine; N-(L-Arginino)succinate; N6-(1,2-Dicarboxyethyl)-AMP; (S)-1-Pyrroline-5-carboxylate; N-Acetylaspartylglutamate; beta-Citryl-L-glutamate; N-Acetylaspartylglutamylglutamate

Related pathways
- Glycolysis / Gluconeogenesis; Citrate cycle (TCA cycle); Arginine biosynthesis; Purine metabolism; Pyrimidine metabolism; Glycine, serine and threonine metabolism; Monobactam biosynthesis; Lysine biosynthesis; Arginine and proline metabolism; Histidine metabolism; beta-Alanine metabolism; Cyanoamino acid metabolism; D-Amino acid metabolism; Glutathione metabolism; Amino sugar and nucleotide sugar metabolism; Pyruvate metabolism; Glyoxylate and dicarboxylate metabolism; Butanoate metabolism; C5-Branched dibasic acid metabolism; Nicotinate and nicotinamide metabolism; Pantothenate and CoA biosynthesis; Porphyrin metabolism; Nitrogen metabolism
